Glyoxylate cycle in Colwellia psychrerythraea 34H

Class: Carbohydrate metabolism. Proteins placed by automatic annotation (unreviewed entries).

Sub-pathway: (S)-malate from isocitrate
Step 2 of 2: malate synthase (EC 2.3.3.9). Genes: glcB (CPS_4874, Q47UK9), glcB (CPS_1228, Q486P4)
  glyoxylate + acetyl-CoA + H2O = (S)-malate + CoA + H(+) [RHEA:18181]
